Carbohydrate-active enzymes of one genome, by CAZy family (locus or protein name [GenBank protein]).
Glycoside Hydrolases (GH) in 16 proteins; GlycosylTransferases (GT) in 58 proteins; Carbohydrate Esterases (CE) in 1 proteins; Carbohydrate-Binding Modules (CBM) in 9 proteins

GH13 (4): GEO60473_06050 (TreS) [BET57565.1]; GEO60473_00570 [BET57017.1]; GEO60473_03030 [BET57263.1]; GEO60473_06060 [BET57566.1]
GH23 (6): GEO60473_12750 [BET58235.1]; GEO60473_09480 [BET57908.1]; GEO60473_08990 [BET57859.1]; GEO60473_05930 [BET57553.1]; GEO60473_18720 [BET58832.1]; GEO60473_31670 [BET60127.1]
GH57 (2): GEO60473_06070 [BET57567.1]; GEO60473_26650 [BET59625.1]
GH77 (1): GEO60473_17120 (MalQ) [BET58672.1]
GHnc+CBM50 (1): GEO60473_25930 [BET59553.1]
GT1 (1): GEO60473_07970 [BET57757.1]
GT2 (20): GEO60473_09180 [BET57878.1]; GEO60473_12390 [BET58199.1]; GEO60473_14240 [BET58384.1]; GEO60473_14090 [BET58369.1]; GEO60473_14180 (fragment) [BET58378.1]; GEO60473_04260 [BET57386.1]; GEO60473_07030 [BET57663.1]; GEO60473_04670 [BET57427.1]; GEO60473_08700 [BET57830.1]; GEO60473_00790 [BET57039.1]; GEO60473_09220 [BET57882.1]; GEO60473_00890 [BET57049.1]; GEO60473_00870 [BET57047.1]; GEO60473_09240 [BET57884.1]; GEO60473_14080 [BET58368.1]; GEO60473_13010 [BET58261.1]; GEO60473_15330 [BET58493.1]; GEO60473_31240 [BET60084.1]; GEO60473_20110 [BET58971.1]; GEO60473_28980 [BET59858.1]
GT4 (10): GEO60473_12960 [BET58256.1]; GEO60473_00800 [BET57040.1]; GEO60473_14060 [BET58366.1]; GEO60473_07040 [BET57664.1]; GEO60473_05060 [BET57466.1]; GEO60473_12980 [BET58258.1]; GEO60473_09230 (fragment) [BET57883.1]; GEO60473_14230 [BET58383.1]; GEO60473_00900 [BET57050.1]; GEO60473_18900 [BET58850.1]
GT4+GT2+GT4+GT2 (1): GEO60473_24460 [BET59406.1]
GT5 (2): GEO60473_18610 [BET58821.1]; GEO60473_26670 (GlgA) [BET59627.1]
GT9 (5): GEO60473_07050 (RfaQ) [BET57665.1]; GEO60473_07010 (WaaF) [BET57661.1]; GEO60473_09260 [BET57886.1]; GEO60473_07090 (WaaC) [BET57669.1]; GEO60473_24480 [BET59408.1]
GT19 (1): GEO60473_06960 (LpxB) [BET57656.1]
GT20 (1): GEO60473_06260 [BET57586.1]
GT21 (1): GEO60473_01510 (HpnI) [BET57111.1]
GT28 (1): GEO60473_24870 (MurG) [BET59447.1]
GT30 (1): GEO60473_06980 [BET57658.1]
GT35 (2): GEO60473_32380 [BET60198.1]; GEO60473_15110 [BET58471.1]
GT41 (1): GEO60473_03380 [BET57298.1]
GT51 (3): GEO60473_09940 [BET57954.1]; GEO60473_25460 [BET59506.1]; GEO60473_29970 [BET59957.1]
GT105 (1): GEO60473_04680 [BET57428.1]
GT117 (1): GEO60473_09040 [BET57864.1]
GT119 (2): GEO60473_24880 (FtsW) [BET59448.1]; GEO60473_15230 (RodA) [BET58483.1]
GTnc (3): GEO60473_07060 [BET57666.1]; GEO60473_00770 [BET57037.1]; GEO60473_07070 (fragment) [BET57667.1]
CE11 (1): GEO60473_21590 (LpxC) [BET59119.1]
CBM48+GH13 (2): GEO60473_06080 (TreZ) [BET57568.1]; GEO60473_27110 [BET59671.1]
CBM50 (5): GEO60473_08800 [BET57840.1]; GEO60473_04280 [BET57388.1]; GEO60473_18990 [BET58859.1]; GEO60473_26830 [BET59643.1]; GEO60473_25910 [BET59551.1]
CBM50+CBM50 (1): GEO60473_20190 [BET58979.1]

The entry described above is Geobacter sp. 60473.